N(7)-methylguanine-tRNA biosynthesis in Marinobacter lutaoensis

Class: tRNA modification. Proteins placed by automatic annotation (unreviewed entries).

Member: tRNA (guanine(46)-N(7))-methyltransferase (EC 2.1.1.33). Genes: trmB (BTO32_16045, A0A1V2DNT7)
  guanosine(46) in tRNA + S-adenosyl-L-methionine = N(7)-methylguanosine(46) in tRNA + S-adenosyl-L-homocysteine [RHEA:42708]
